Organism: Buceros rhinoceros silvestris. Proteins placed by automatic annotation (unreviewed entries).

Sub-pathway: D-ribose 5-phosphate from D-ribulose 5-phosphate (non-oxidative stage)
Step 1 of 1: ribose-5-phosphate isomerase (EC 5.3.1.6). Genes: N320_06767 (A0A091HIX2)
  aldehydo-D-ribose 5-phosphate = D-ribulose 5-phosphate [RHEA:14657]

Sub-pathway: D-ribulose 5-phosphate from D-glucose 6-phosphate (oxidative stage)
Step 2 of 3: 6-phosphogluconolactonase (EC 3.1.1.31); glucose-6-phosphate dehydrogenase (NADP(+)) (EC 1.1.1.49); glucose-6-phosphate dehydrogenase [NAD(P)(+)] (EC 1.1.1.363); glucose 1-dehydrogenase [NAD(P)(+)] (EC 1.1.1.47). Genes: N320_12849 (A0A091HAD1)
  6-phospho-D-glucono-1,5-lactone + H2O = 6-phospho-D-gluconate + H(+) [RHEA:12556]
  D-glucose 6-phosphate + NADP(+) = 6-phospho-D-glucono-1,5-lactone + NADPH + H(+) [RHEA:15841]
  D-glucose 6-phosphate + NAD(+) = 6-phospho-D-glucono-1,5-lactone + NADH + H(+) [RHEA:38215]
  D-glucose + NADP(+) = D-glucono-1,5-lactone + NADPH + H(+) [RHEA:14405]
  2-deoxy-D-glucose 6-phosphate + NAD(+) = 2-deoxy-6-phospho-D-glucono-1,5-lactone + NADH + H(+) [RHEA:62064]
  D-galactose 6-phosphate + NAD(+) = 6-phospho-D-galactono-1,5-lactone + NADH + H(+) [RHEA:62076]
  D-glucosamine 6-phosphate + NADP(+) = 2-amino-2-deoxy-6-phospho-D-glucono-1,5-lactone + NADPH + 2 H(+) [RHEA:62088]
  2-deoxy-D-glucose 6-phosphate + NADP(+) = 2-deoxy-6-phospho-D-glucono-1,5-lactone + NADPH + H(+) [RHEA:62068]
  D-glucose + NAD(+) = D-glucono-1,5-lactone + NADH + H(+) [RHEA:14293]
  D-galactose 6-phosphate + NADP(+) = 6-phospho-D-galactono-1,5-lactone + NADPH + H(+) [RHEA:62072]
  D-glucose 6-sulfate + NADP(+) = 6-sulfo-D-glucono-1,5-lactone + NADPH + H(+) [RHEA:62080]

Not placed at a step:
Other members. Genes: N320_03466 (A0A091GN28)

Pathway: pentose phosphate pathway (carbohydrate degradation) in Buceros rhinoceros silvestris.
